Organism: Falsiruegeria litorea R37. Proteins placed by automatic annotation (unreviewed entries).

Sub-pathway: L-ectoine from L-aspartate 4-semialdehyde
Step 3 of 3: ectoine synthase (EC 4.2.1.108). Genes: ectC (TRL7639_00356, A0A1Y5RHV4)
  (2S)-4-acetamido-2-aminobutanoate = L-ectoine + H2O [RHEA:17281]

Pathway: ectoine biosynthesis (amine and polyamine biosynthesis) in Falsiruegeria litorea R37.
